Cetn1
Organism: Mus musculus (translated from human by orthology)
Identifier: P41209
Protein name: Centrin-1

Regulation collected from pathway and interaction resources:
- Ccp110 (Centriolar coiled-coil protein of 110 kDa) activates Cetn1 [HINT, SIGNOR; PMID 16760425, 18694559]
- Pcm1 (Pericentriolar material 1 protein) activates Cetn1 [SIGNOR; PMID 12403812]
- Ppm1a (Protein phosphatase 1A) acts on Cetn1 [DEPOD; PMID 22820751]
- Ppm1b (Protein phosphatase 1B) acts on Cetn1 [DEPOD; PMID 22820751]
- Prkaca (cAMP-dependent protein kinase catalytic subunit alpha) acts on Cetn1 [HPRD, HPRD-phos, PhosphoPoint, PhosphoSite, iPTMnet, phosphoELM; PMID 11279195]
- Signalling regulators without a cited paper, each acts on Cetn1: Csnk2a1 [PhosphoSite]; Prkx [HPRD, phosphoELM]
- Dephosphorylation at Thr138 by Ppm1a [DEPOD]; Ppm1b [DEPOD]
- Phosphorylation at Thr138 by Csnk2a1 [PhosphoSite]
- Binding partners, no direction known: Poc5 [HINT, HuRI, IntAct; PMID 33961781, 25416956, 29892012, 31515488, 32296183]; Sgsm1 [HINT, HuRI, IntAct; PMID 33961781, 25416956, 31515488, 32296183]